Thiamine diphosphate biosynthesis in Photobacterium sanctipauli

Class: Cofactor biosynthesis. Proteins placed by automatic annotation (unreviewed entries).

Sub-pathway: 4-methyl-5-(2-phosphoethyl)-thiazole from 5-(2-hydroxyethyl)-4-methylthiazole
Step 1 of 1: hydroxyethylthiazole kinase (EC 2.7.1.50). Genes: thiM (C9I98_04330, A0A2T3NY21)
  5-(2-hydroxyethyl)-4-methylthiazole + ATP = 4-methyl-5-(2-phosphooxyethyl)-thiazole + ADP + H(+) [RHEA:24212]

Sub-pathway: thiamine phosphate from 4-amino-2-methyl-5-diphosphomethylpyrimidine and 4-methyl-5-(2-phosphoethyl)-thiazole
Step 1 of 1: thiamine phosphate synthase (EC 2.5.1.3). Genes: thiE (C9I98_13570, A0A2T3NSY7), thiE (C9I98_04335, A0A2T3NY44)
  2-(2-carboxy-4-methylthiazol-5-yl)ethyl phosphate + 4-amino-2-methyl-5-(diphosphooxymethyl)pyrimidine + 2 H(+) = thiamine phosphate + CO2 + diphosphate [RHEA:47848]
  4-methyl-5-(2-phosphooxyethyl)-thiazole + 4-amino-2-methyl-5-(diphosphooxymethyl)pyrimidine + H(+) = thiamine phosphate + diphosphate [RHEA:22328]
  2-[(2R,5Z)-2-carboxy-4-methylthiazol-5(2H)-ylidene]ethyl phosphate + 4-amino-2-methyl-5-(diphosphooxymethyl)pyrimidine + 2 H(+) = thiamine phosphate + CO2 + diphosphate [RHEA:47844]

Sub-pathway: thiamine diphosphate from thiamine phosphate
Step 1 of 1: thiamine-phosphate kinase (EC 2.7.4.16). Genes: thiL (C9I98_12060, A0A2T3NTM6)
  thiamine phosphate + ATP = thiamine diphosphate + ADP [RHEA:15913]

Not placed at a step:
Member: tRNA uracil 4-sulfurtransferase (EC 2.8.1.4). Genes: thiI (C9I98_12020, A0A2T3NTM7)
  [ThiI sulfur-carrier protein]-S-sulfanyl-L-cysteine + a uridine in tRNA + 2 reduced [2Fe-2S]-[ferredoxin] + ATP + H(+) = [ThiI sulfur-carrier protein]-L-cysteine + a 4-thiouridine in tRNA + 2 oxidized [2Fe-2S]-[ferredoxin] + AMP + diphosphate [RHEA:24176]
  [ThiS sulfur-carrier protein]-C-terminal Gly-Gly-AMP + S-sulfanyl-L-cysteinyl-[cysteine desulfurase] + AH2 = [ThiS sulfur-carrier protein]-C-terminal-Gly-aminoethanethioate + L-cysteinyl-[cysteine desulfurase] + A + AMP + 2 H(+) [RHEA:43340]
Member: phosphomethylpyrimidine synthase (EC 4.1.99.17). Genes: thiC (C9I98_13575, A0A2T3NT48)
  5-amino-1-(5-phospho-beta-D-ribosyl)imidazole + S-adenosyl-L-methionine = 4-amino-2-methyl-5-(phosphooxymethyl)pyrimidine + CO + 5'-deoxyadenosine + formate + L-methionine + 3 H(+) [RHEA:24840]
Member: thiazole synthase (EC 2.8.1.10). Genes: thiG (C9I98_13555, A0A2T3NT19)
  [ThiS sulfur-carrier protein]-C-terminal-Gly-aminoethanethioate + 2-iminoacetate + 1-deoxy-D-xylulose 5-phosphate = [ThiS sulfur-carrier protein]-C-terminal Gly-Gly + 2-[(2R,5Z)-2-carboxy-4-methylthiazol-5(2H)-ylidene]ethyl phosphate + 2 H2O + H(+) [RHEA:26297]
Member: aminopyrimidine aminohydrolase (EC 3.5.99.2). Genes: tenA (C9I98_10875, A0A2T3NUJ1)
  4-amino-5-aminomethyl-2-methylpyrimidine + H2O = 4-amino-5-hydroxymethyl-2-methylpyrimidine + NH4(+) [RHEA:31799]
  thiamine + H2O = 5-(2-hydroxyethyl)-4-methylthiazole + 4-amino-5-hydroxymethyl-2-methylpyrimidine + H(+) [RHEA:17509]
Other members. Genes: thiD (C9I98_10895, A0A2T3NUK3)
